Organism: Anaerolinea thermophila UNI-1, genome GCF_000199675.1 (Chloroflexota); 6 of 20 orthologous groups of one pathway present.

- PurB, Adenylosuccinate lyase (COG0015; EC 4.3.2.2): ANT_RS07600 (WP_041454823.1, 471 aa)
- PurH, Phosphoribosylaminoimidazolecarboxamide formyltransferase (AICAR transformylase) (COG0138; EC 2.1.2.3): ANT_RS07725 (WP_013559954.1, 501 aa)
- PurA, Adenylosuccinate synthase (COG0104; EC 6.3.4.4): ANT_RS14410 (WP_013561262.1, 429 aa)
- GuaB, IMP dehydrogenase/GMP reductase (COG0516; EC 1.1.1.205): ANT_RS04260 (WP_041454626.1, 479 aa)
- GuaA1, GMP synthase, glutamine amidotransferase domain (COG0518; EC 6.3.5.2): ANT_RS12715 (WP_231854282.1, 517 aa)
- GuaA2, GMP synthase, PP-ATPase domain/subunit (COG0519; EC 6.3.5.2): ANT_RS12715 (WP_231854282.1, 517 aa)
Not found in this genome: PurF (COG0034), PurD (COG0151), PurN (COG0299), PurT (COG0027), PurU (COG0788), PurL1 (COG0046), PurL2 (COG0047), PurS (COG1828), PurM (COG0150), PurK (COG0026), PurE (COG0041), PurC (COG0152), PurP (COG1759), PurO (COG3363)

Pathway or system: Purine biosynthesis.
